Transport in Flavobacterium columnare ATCC 49512
Subsystem of EMBL GEMs Flavobacterium columnare ATCC 49512, a genome-scale metabolic model of Flavobacterium columnare ATCC 49512. It holds 39 reactions and 16 genes.
The model file names no subsystems; reactions are grouped by the subsystem or pathway that their identifiers have in BiGG, VMH, KEGG or MetaCyc, so a group may be only a fragment of its pathway.

- Adenosine [extracellular space] + H+ [extracellular space] -> Adenosine [cytosol] + H+ [cytosol]. Adenosine transport in via proton symport, encoded by HUE53_RS00465.
- ATP [cytosol] + Cadmium [cytosol] + H2O [cytosol] -> ADP [cytosol] + H+ [cytosol] + Phosphate [cytosol] + Cadmium [extracellular space]. Cadmium transport out via ABC system (EC 3.6.3.46), encoded by HUE53_RS09285.
- Cadmium [cytosol] + H+ [extracellular space] + Potassium [extracellular space] -> H+ [cytosol] + Potassium [cytosol] + Cadmium [extracellular space]. Cadminum transport out via antiport, encoded by HUE53_RS07455.
- Co2+ [cytosol] <-> Co2+ [extracellular space]. Cobalt (Co+2) transport via diffusion (extracellular to cytoplasm), encoded by WP_014165449.1.
- ATP [cytosol] + Cu2+ [cytosol] + H2O [cytosol] -> ADP [cytosol] + H+ [cytosol] + Phosphate [cytosol] + Cu2+ [extracellular space]. Copper export via ATPase (EC 3.6.3.4), encoded by WP_014165403.1.
- Cytidine [extracellular space] + H+ [extracellular space] -> Cytidine [cytosol] + H+ [cytosol]. Cytidine transport in via proton symport, encoded by HUE53_RS00465.
- ATP [cytosol] + H2O [cytosol] + Fe2+ [extracellular space] -> ADP [cytosol] + Fe2+ [cytosol] + H+ [cytosol] + Phosphate [cytosol]. Iron (II) transport via ABC system, encoded by WP_014165954.1 or WP_014166217.1.
- H+ [extracellular space] + Folate [extracellular space] <-> H+ [cytosol] + Folate [cytosol]. Folate transport via proton simport, no gene assigned.
- Fumarate [extracellular space] + H+ [extracellular space] <-> Fumarate [cytosol] + H+ [cytosol]. Fumarate reversible transport via symport, encoded by HUE53_RS11580.
- Phosphoenolpyruvate [cytosol] + Galactitol [extracellular space] -> Galactitol 1-phosphate [cytosol] + Pyruvate [cytosol]. Galactitol transport via PEP:Pyr PTS, no gene assigned.
- D-Glucuronate [extracellular space] + H+ [extracellular space] <-> D-Glucuronate [cytosol] + H+ [cytosol]. D-glucuronate transport via proton symport, reversible, no gene assigned.
- L-Glutamate [extracellular space] + H+ [extracellular space] <-> L-Glutamate [cytosol] + H+ [cytosol]. L glutamate transport via proton symport  reversible, encoded by HUE53_RS11580.
- L-Glutamate [extracellular space] + Sodium [extracellular space] -> L-Glutamate [cytosol] + Sodium [cytosol]. Na+/glutamate symport, encoded by HUE53_RS11580.
- Glycerol [extracellular space] -> Glycerol [cytosol]. Glycerol transport via uniport (facilitated diffusion), encoded by WP_014164216.1.
- H+ [periplasm] + Hexadecanoate (n-C16:0) [periplasm] -> H+ [cytosol] + Hexadecanoate (n-C16:0) [cytosol]. Hexadecanoate transport via proton symport, encoded by HUE53_RS02175.
- H+ [extracellular space] + L-Histidine [extracellular space] <-> H+ [cytosol] + L-Histidine [cytosol]. L histidine reversible transport via proton symport, no gene assigned.
- H+ [extracellular space] + 4-Hydroxyphenylacetate [extracellular space] <-> H+ [cytosol] + 4-Hydroxyphenylacetate [cytosol]. Ydroxyphenylacetate transport in via proton symporter, no gene assigned.
- H+ [extracellular space] + Inosine [extracellular space] -> H+ [cytosol] + Inosine [cytosol]. Inosine transport in via proton symport, encoded by HUE53_RS00465.
- H+ [extracellular space] + L-Malate [extracellular space] <-> H+ [cytosol] + L-Malate [cytosol]. L malate reversible transport via proton symport, encoded by HUE53_RS11580.
- ATP [cytosol] + H2O [cytosol] + Maltotriose [extracellular space] -> ADP [cytosol] + H+ [cytosol] + Maltotriose [cytosol] + Phosphate [cytosol]. Maltotriose transport via ABC system (EC 3.6.3), no gene assigned.
- Magnesium [extracellular space] -> Magnesium [cytosol]. Magnesium transport in/out via permease (no H+), encoded by WP_014165449.1 or mgtE.
- H+ [extracellular space] + Mn2+ [extracellular space] -> H+ [cytosol] + Mn2+ [cytosol]. Manganese transport in via proton symport, encoded by WP_014165952.1.
- Sodium [cytosol] + 2 H+ [extracellular space] -> 2 H+ [cytosol] + Sodium [extracellular space]. Sodium proton antiporter (H:NA is 2), encoded by WP_014165138.1.
- ATP [cytosol] + H2O [cytosol] + Nickel [extracellular space] -> ADP [cytosol] + H+ [cytosol] + Nickel [cytosol] + Phosphate [cytosol]. Nickel transport via ABC system (EC 3.6.3.24), encoded by WP_014164621.1 or (WP_014164621.1 and HUE53_RS04005).
- H+ [periplasm] + Undecaprenyl diphosphate galactose-rhamnose-mannose-abequose-acetyl [cytosol] -> H+ [cytosol] + Undecaprenyl diphosphate galactose-rhamnose-mannose-abequose-acetyl [periplasm]. O-antigen unit (O5) translocase, no gene assigned.
- Undecaprenyl diphosphate galactose-rhamnose-mannose-abequose-acetyl [periplasm] -> Undecaprenyl diphosphate galactose-rhamnose-mannose-abequose-acetyl [extracellular space]. O-antigen unit (O5) translocase, no gene assigned.
- H+ [periplasm] + Octadecanoate (n-C18:0) [periplasm] -> H+ [cytosol] + Octadecanoate (n-C18:0) [cytosol]. Octadecanoate transport via proton symport, no gene assigned.
- H+ [extracellular space] + Phenylacetic acid [extracellular space] <-> H+ [cytosol] + Phenylacetic acid [cytosol]. PACt2r, no gene assigned.
- H+ [extracellular space] + Raffinose [extracellular space] -> H+ [cytosol] + Raffinose [cytosol]. Raffinose transport in via proton symport, no gene assigned.
- H+ [extracellular space] + Sulfate [extracellular space] -> H+ [cytosol] + Sulfate [cytosol]. Sulfate transport in via proton symport, no gene assigned.
- ATP [cytosol] + H2O [cytosol] + Spermidine [extracellular space] -> ADP [cytosol] + H+ [cytosol] + Phosphate [cytosol] + Spermidine [cytosol]. Spermidine transport via ABC system (EC 3.6.3.31), no gene assigned.
- Sulfur [extracellular space] <-> Sulfur [cytosol]. Sulfur diffusion, spontaneous (no gene).
- H+ [extracellular space] + Thymidine [extracellular space] -> H+ [cytosol] + Thymidine [cytosol]. Thymidine transport in via proton symport, encoded by HUE53_RS00465.
- H+ [extracellular space] + L-Threonine [extracellular space] <-> H+ [cytosol] + L-Threonine [cytosol]. L threonine reversible transport via proton symport, no gene assigned.
- Phosphoenolpyruvate [cytosol] + Trehalose [extracellular space] -> Pyruvate [cytosol] + Alpha,alpha'-Trehalose 6-phosphate [cytosol]. Trehalose transport via PEP:Pyr PTS (EC 2.7.1.69), no gene assigned.
- H+ [periplasm] + Tetradecanoate (n-C14:0) [periplasm] -> H+ [cytosol] + Tetradecanoate (n-C14:0) [cytosol]. Tetradecanoate transport via proton symport, no gene assigned.
- Zinc [cytosol] + H+ [extracellular space] + Potassium [extracellular space] -> H+ [cytosol] + Potassium [cytosol] + Zinc [extracellular space]. Zinc transport out via antiport, encoded by HUE53_RS07455.
- H+ [extracellular space] + Nitrite [extracellular space] <-> H+ [cytosol] + Nitrite [cytosol]. Nitrite transport in via proton symport, reversible, encoded by WP_014164546.1.
- Nitrite [cytosol] + Nitrate [extracellular space] -> Nitrate [cytosol] + Nitrite [extracellular space]. Nitrate transport in via nitrite antiport, encoded by WP_014164546.1.

Genes: HUE53_RS00465, HUE53_RS09285, HUE53_RS07455, WP_014165449.1, WP_014165403.1, WP_014165954.1, WP_014166217.1, HUE53_RS11580, WP_014164216.1, HUE53_RS02175, mgtE, WP_014165952.1, WP_014165138.1, WP_014164621.1, HUE53_RS04005, WP_014164546.1